Organism: Sorghum bicolor
Source: MapMan bin assignment (PLAZA 5.0)

Genes assigned to this bin (11):
- LOC8065029 (beta-galactosidase 9)
- LOC8057845 (beta-galactosidase 11)
- LOC8078836 (beta-galactosidase 6)
- LOC8076274 (beta-galactosidase 15)
- LOC8082959 (beta-galactosidase 4)
- LOC8068989 (beta-galactosidase 8)
- LOC8074970 (beta-galactosidase 1)
- LOC8082139 (beta-galactosidase 5)
- LOC8063322 (beta-galactosidase 12)
- LOC8058490 (beta-galactosidase 7)
- LOC8078635 (beta-galactosidase 2)

MapMan bin: Cell wall organisation > pectin > rhamnogalacturonan I > modification and degradation > beta-galactosidase (BGAL)
Identifier: 21.3.2.2.3
Parent bin: Cell wall organisation > pectin > rhamnogalacturonan I > modification and degradation
